5-phospho-alpha-D-ribose 1-diphosphate biosynthesis in Haloferax mucosum ATCC BAA-1512

Class: Metabolic intermediate biosynthesis. Proteins placed by automatic annotation (unreviewed entries).

Sub-pathway: 5-phospho-alpha-D-ribose 1-diphosphate from D-ribose 5-phosphate (route I)
Step 1 of 1: ribose-phosphate diphosphokinase (EC 2.7.6.1). Genes: prs (C440_08262, M0IE63)
  D-ribose 5-phosphate + ATP = 5-phospho-alpha-D-ribose 1-diphosphate + AMP + H(+) [RHEA:15609]
